Tetrahydrofolate biosynthesis I

Organism: Fraxinus excelsior (European ash)
Source: Plant Reactome R-FEX-1119265; GO: tetrahydrofolate biosynthetic process (GO:0046654)

Inferred computationally, by protein orthology, from the curated rice pathway; names of forms and residue numbers follow that pathway's proteins.

Parent pathway: Cofactor biosyntheses

Steps, following the curated links (steps without a link are placed after those that make their inputs):

Reaction 1: dihydroneopterin aldolase
Equation: dihydroneopterin => glycolaldehyde + 6-hydroxymethyl-dihydropterin
Takes place in: cytosol
Enzyme or catalyst: FRAEX38873_v2_000265710, dihydroneopterin aldolase activity (EC 4.1.2.25)
Where:
  dihydroneopterin = 7,8-dihydroneopterin
Followed by: step 2

Reaction 2: 2-amino-4-hydroxy-6-hydroxymethyldihydropteridine pyrophosphokinase
Equation: 6-hydroxymethyl-dihydropterin + ATP => 2-amino-4-hydroxy-6-hydroxymethyl-7,8-dihydropteridine diphosphate + AMP
Takes place in: cytosol
Enzyme or catalyst: FRAEX38873_v2_000057530, 2-amino-4-hydroxy-6-hydroxymethyldihydropteridine diphosphokinase activity (EC 2.7.6.3)
Where:
  2-amino-4-hydroxy-6-hydroxymethyl-7,8-dihydropteridine diphosphate = (2-amino-4-hydroxy-7,8-dihydropteridin-6-yl)methyl trihydrogen diphosphate
Followed by: step 3

Reaction 3: Dihydropteroate synthase
Equation: ABENZ + 2-amino-4-hydroxy-6-hydroxymethyl-7,8-dihydropteridine diphosphate => 7,8-dihydropteroate + PPi
Takes place in: cytosol
Enzyme or catalyst: dihydropteroate synthase, dihydropteroate synthase activity (EC 2.5.1.15)
Where:
  ABENZ = 4-aminobenzoic acid
  7,8-dihydropteroate = 7,8-dihydropteroic acid
  dihydropteroate synthase = any of FRAEX38873_v2_000057530, Homologues of vacuolar protein-sorting protein bro1 (LOC_OS10G35250.1)
  Homologues of vacuolar protein-sorting protein bro1 (LOC_OS10G35250.1) = any of FRAEX38873_v2_000157390, FRAEX38873_v2_000118050

Reaction 4: dihydrofolate reductase
Equation: DHF + NADPH + H+ => NADP+ + THF
Takes place in: cytosol
Enzyme or catalyst: FRAEX38873_v2_000065800, dihydrofolate reductase activity (EC 1.5.1.3)
Where:
  DHF = dihydrofolate(2-)
  THF = (6S)-5,6,7,8-tetrahydrofolate(2-)
Leads on, in another pathway, to: folylpolyglutamate synthetase (in Folate polyglutamylation I); tetrahydrofolate synthase (in Tetrahydrofolate biosynthesis II); Glycine hydroxymethyltransferase (in Glycine biosynthesis I); Glycine hydroxymethyltransferase II (in Folate polyglutamylation I)

Reaction 5: phosphoribosylglycinamide formyltransferase
Equation: 10-formyl-THF + PRGA => N-Formyl-GAR + THF
Takes place in: cytosol
Enzyme or catalyst: FRAEX38873_v2_000081880, phosphoribosylglycinamide formyltransferase activity (EC 2.1.2.2)
Where:
  10-formyl-THF = 10-formyltetrahydrofolate(2-)
  PRGA = N(1)-(5-phospho-beta-D-ribosyl)glycinamide(1-)
  N-Formyl-GAR = N(2)-formyl-N(1)-(5-phospho-beta-D-ribosyl)glycinamide(2-)

Members (6): FRAEX38873_v2_000057530, FRAEX38873_v2_000065800, FRAEX38873_v2_000081880, FRAEX38873_v2_000118050, FRAEX38873_v2_000157390, FRAEX38873_v2_000265710